Alanine, aspartate and glutamate metabolism - Rhizobium croatiense
KEGG pathway rct00250
Organism: Rhizobium croatiense (Prokaryotes > Bacteria > Alphaproteobacteria > Rhizobium)
The steps and any description are KEGG's general ones. This genome's genes are matched to them by orthology.
Class: Metabolism > Amino acid metabolism

[GABA (gamma-Aminobutyrate) shunt (module M00027, partly present)]
Step 1: L-Glutamate => 4-Aminobutanoate. Reaction R00261. No gene is listed for this step.
Step 2: 4-Aminobutanoate <=> Succinate semialdehyde. 4-Aminobutanoate + 2-Oxoglutarate <=> Succinate semialdehyde + L-Glutamate (R01648, EC 2.6.1.19). Catalysed by 4-aminobutyrate aminotransferase: PYR68_20205.
Step 3: Succinate semialdehyde => Succinate. Succinate semialdehyde + NAD+ + H2O <=> Succinate + NADH + H+ (R00713, EC 1.2.1.16). Catalysed by succinate-semialdehyde dehydrogenase / glutarate-semialdehyde dehydrogenase: PYR68_20200. Alternatively: Succinate semialdehyde + NADP+ + H2O <=> Succinate + NADPH + H+ (R00714, EC 1.2.1.16, 1.2.1.79). Catalysed by succinate-semialdehyde dehydrogenase / glutarate-semialdehyde dehydrogenase: PYR68_20200.

[Further reactions]
  L-Glutamate <=> Ammonia + 2-Oxoglutarate. L-Glutamate + NAD+ + H2O <=> 2-Oxoglutarate + Ammonia + NADH + H+ (R00243, EC 1.4.1.2). Catalysed by glutamate dehydrogenase: PYR68_19565.
  L-Glutamate <=> Ammonia + 2-Oxoglutarate. L-Glutamate + NADP+ + H2O <=> 2-Oxoglutarate + Ammonia + NADPH + H+ (R00248, EC 1.4.1.13). Catalysed by glutamate synthase (NADPH) large chain: gltB (PYR68_16325); glutamate synthase (NADPH) small chain: PYR68_16320.
  L-Glutamine + 2-Oxoglutarate => L-Glutamate. 2 L-Glutamate + NADP+ <=> L-Glutamine + 2-Oxoglutarate + NADPH + H+ (R00114, EC 1.4.1.13). Catalysed by glutamate synthase (NADPH) large chain: gltB; glutamate synthase (NADPH) small chain: PYR68_16320.
  L-Glutamate => L-Glutamine. ATP + L-Glutamate + Ammonia <=> ADP + Orthophosphate + L-Glutamine (R00253, EC 6.3.1.2). Catalysed by glutamine synthetase: PYR68_01850, PYR68_05010, glnA (PYR68_08915), PYR68_12880, PYR68_13915.
  L-Glutamine => Ammonia + L-Glutamate. L-Glutamine + H2O <=> L-Glutamate + Ammonia (R00256, EC 3.5.1.2, 6.3.5.5). Catalysed by glutaminase: PYR68_09875; carbamoyl-phosphate synthase large subunit: carB (PYR68_13260); carbamoyl-phosphate synthase small subunit: carA (PYR68_13200); phosphoribosylformylglycinamidine synthase subunit PurQ / glutaminase: purQ (PYR68_09795).
  L-Glutamine => Carbamoyl phosphate. 2 ATP + L-Glutamine + HCO3- + H2O <=> 2 ADP + Orthophosphate + L-Glutamate + Carbamoyl phosphate (R00575, EC 6.3.5.5). Catalysed by carbamoyl-phosphate synthase large subunit: carB; carbamoyl-phosphate synthase small subunit: carA.
  L-Glutamine => D-Glucosamine 6-phosphate. L-Glutamine + D-Fructose 6-phosphate <=> L-Glutamate + D-Glucosamine 6-phosphate (R00768, EC 2.6.1.16). Catalysed by glutamine---fructose-6-phosphate transaminase (isomerizing): glmS (PYR68_08865), PYR68_19190.
  L-Glutamine => 5-Phosphoribosylamine. 5-Phosphoribosylamine + Diphosphate + L-Glutamate <=> L-Glutamine + 5-Phospho-alpha-D-ribose 1-diphosphate + H2O (R01072, EC 2.4.2.14). Catalysed by amidophosphoribosyltransferase: purF (PYR68_05445).
  Pyruvate => L-Alanine. L-Alanine + NAD+ + H2O <=> Pyruvate + Ammonia + NADH + H+ (R00396, EC 1.4.1.1). Catalysed by alanine dehydrogenase: ald (PYR68_07220).
  L-Aspartate <=> Oxaloacetate. L-Aspartate + 2-Oxoglutarate <=> Oxaloacetate + L-Glutamate (R00355, EC 2.6.1.1). Catalysed by aspartate aminotransferase: PYR68_13375.
  L-Aspartate <=> D-Aspartate (R00491, EC 5.1.1.13). Catalysed by aspartate racemase: PYR68_12230.
  L-Aspartate => N6-(1,2-Dicarboxyethyl)-AMP. GTP + IMP + L-Aspartate <=> GDP + Orthophosphate + N6-(1,2-Dicarboxyethyl)-AMP (R01135, EC 6.3.4.4). Catalysed by adenylosuccinate synthase: PYR68_15105, PYR68_18600.
  N6-(1,2-Dicarboxyethyl)-AMP => Fumarate. N6-(1,2-Dicarboxyethyl)-AMP <=> Fumarate + AMP (R01083, EC 4.3.2.2). Catalysed by adenylosuccinate lyase: purB (PYR68_09755).
  L-Aspartate => N-Carbamoyl-L-aspartate. Carbamoyl phosphate + L-Aspartate <=> Orthophosphate + N-Carbamoyl-L-aspartate (R01397, EC 2.1.3.2). Catalysed by aspartate carbamoyltransferase catalytic subunit: PYR68_06515.
  L-Aspartate => N-(L-Arginino)succinate. ATP + L-Citrulline + L-Aspartate <=> AMP + Diphosphate + N-(L-Arginino)succinate (R01954, EC 6.3.4.5). Catalysed by argininosuccinate synthase: PYR68_18620.
  N-(L-Arginino)succinate => Fumarate. N-(L-Arginino)succinate <=> Fumarate + L-Arginine (R01086, EC 4.3.2.1). Catalysed by argininosuccinate lyase: argH (PYR68_17860).
